Organism: Medicago truncatula
Source: MapMan bin assignment (PLAZA 5.0)

Genes assigned to this bin (18):
Medtr1g053470, Medtr1g066760, Medtr1g083810, Medtr2g034900, Medtr4g121435, Medtr4g127570, Medtr4g131000, Medtr4g131510, Medtr4g132960, Medtr4g132967, Medtr4g132980, Medtr4g133030, Medtr4g133040, Medtr7g112150, Medtr7g112160, Medtr7g112350, Medtr7g113400, Medtr8g027585

MapMan bin: Protein translocation > nucleus > nucleocytoplasmic transport > cargo receptor activities > import karyopherin (IMPA)
Identifier: 23.5.1.2.1
Parent bin: Protein translocation > nucleus > nucleocytoplasmic transport > cargo receptor activities
